Selenocompound metabolism - Acetobacter sp. JWB
KEGG pathway acet00450
Organism: Acetobacter sp. JWB (Prokaryotes > Bacteria > Alphaproteobacteria > Acetobacter)
Genes are placed on KEGG's reference pathway by orthology. The organism may not use every step.
Class: Metabolism > Metabolism of other amino acids

Reactions:
  L-Selenocysteine => L-Alanine + Hydrogen selenide. L-Selenocysteine + Reduced acceptor <=> Hydrogen selenide + L-Alanine + Acceptor (R03599, EC 4.4.1.16). Catalysed by cysteine desulfurase / selenocysteine lyase: DS739_08430.
  Selenate => Adenylyl selenate. ATP + Selenate <=> Diphosphate + Adenylyl selenate (R04929, EC 2.7.7.4). Catalysed by bifunctional enzyme CysN/CysC: cysC (DS739_06060); sulfate adenylyltransferase subunit 2: DS739_06055.
  L-Selenocystathionine => Selenohomocysteine. L-Selenocystathionine + H2O <=> Selenohomocysteine + Ammonia + Pyruvate (R04941, EC 4.4.1.13). Catalysed by cysteine-S-conjugate beta-lyase: metC (DS739_06200).
  Selenohomocysteine => L-Selenomethionine. Selenohomocysteine + 5-Methyltetrahydropteroyltri-L-glutamate <=> L-Selenomethionine + Tetrahydropteroyltri-L-glutamate (R09365, EC 2.1.1.13, 2.1.1.14). Catalysed by 5-methyltetrahydrofolate--homocysteine methyltransferase: metH (DS739_11915); 5-methyltetrahydropteroyltriglutamate--homocysteine methyltransferase: DS739_08055, DS739_13965.
  L-Selenomethionine => Selenomethionyl-tRNA(Met). ATP + L-Selenomethionine + tRNA(Met) <=> AMP + Diphosphate + Selenomethionyl-tRNA(Met) (R04773, EC 6.1.1.10). Catalysed by methionyl-tRNA synthetase: DS739_05980.
  Selenite => Hydrogen selenide. Hydrogen selenide + 3 NADP+ + 3 H2O <=> Selenite + 3 NADPH + 5 H+ (R03596, EC 1.8.1.9). Catalysed by thioredoxin reductase (NADPH): DS739_03090, trxB (DS739_08585).
  Methylselenic acid => Methaneselenol. 2 NADPH + 2 H+ + Methylselenic acid <=> 2 NADP+ + 2 H2O + Methaneselenol (R09372, EC 1.8.1.9). Catalysed by thioredoxin reductase (NADPH): DS739_03090, trxB.
